Target: Eif2b4
Organism: Mus musculus (translated from human by orthology)
Identifier: Q61749
Protein name: Translation initiation factor eIF2B subunit delta

Regulation collected from pathway and interaction resources:
1. Eif2b1 (Translation initiation factor eIF2B subunit alpha) activates Eif2b4 [HINT, Wang; PMID 29599213, 29599245, 31048491, 31048492, 33220178, 33688831, 33961781, 34103529, 34876554, 34876589, 35416150, 37945896]
2. Eif2s1 (Eukaryotic translation initiation factor 2 subunit 1) inhibits Eif2b4 [HINT, HPRD, KEGG-MEDICUS; PMID 31048491, 31048492, 33220178, 34876589, 16288713, 8887689]
3. Gsk3b (Glycogen synthase kinase-3 beta) inhibits Eif2b4 [SIGNOR; PMID 21798082]
4. E2f4 (Transcription factor E2F4) regulates transcription of Eif2b4 [HTRIdb; PMID 17531812]